MapMan bin: Amino acid metabolism > biosynthesis > shikimate family > phenylalanine and tyrosine > arogenate dehydratase (ADT)
Species: Lotus japonicus
Database: MapMan bin assignment (PLAZA 5.0)
Identifier: 4.1.5.2.4
Parent bin: Amino acid metabolism > biosynthesis > shikimate family > phenylalanine and tyrosine

Genes assigned to this bin (5):
- Lj4g0025071
- Lj3g0015432
- Lj3g0005790
- Lj3g0018497
- Lj3g0017722
